Organism: Beta vulgaris subsp. vulgaris
Source: MapMan bin assignment (MapMan store resource 534)

Genes assigned to this bin (24):
bv5_103110_knze, bv6_153750_phiu, bv3_060420_oena, bv8_184250_skrq, bv6_131690_nsis, bv5_106980_jzcm, bv5_106620_fuxy, bv3_064450_hwur, bv7_157810_dmha, bv8_185940_xmhg, bv8_195490_fzee, bv7_180690_ruzs, bv4_084030_exhz, bv6_134560_dzpj, bv8_185950_rpwf, bv9_209620_ccoj, bv9_218600_mfok, bv5_107780_ahot, bv2_045740_qaam, bv7_178080_ocxa, bv6_155740_wuuo, bv3_060800_jzfr, bv1_012890_mdoq, bv3_064740_jmoi

MapMan bin: RNA biosynthesis > transcriptional regulation > MYB  transcription factor superfamily > transcription factor (GARP)
Identifier: 15.5.2.3
Parent bin: RNA biosynthesis > transcriptional regulation > MYB  transcription factor superfamily
